Organism: Shewanella algae. Proteins placed by automatic annotation (unreviewed entries).

Sub-pathway: acetoacetate and fumarate from L-phenylalanine
Step 1 of 6: phenylalanine 4-monooxygenase (EC 1.14.16.1). Genes: phhA (NCTC10738_03195, A0A380BHQ8)
  (6R)-L-erythro-5,6,7,8-tetrahydrobiopterin + L-phenylalanine + O2 = (4aS,6R)-4a-hydroxy-L-erythro-5,6,7,8-tetrahydrobiopterin + L-tyrosine [RHEA:20273]

Pathway: L-phenylalanine degradation (amino-acid degradation) in Shewanella algae.
